MapMan bin: Cell cycle organisation > germline development > central cell fertilization > regulatory factor (GLAUCE)
Species: Arabidopsis thaliana
Database: MapMan bin assignment (PLAZA 5.0)
Identifier: 13.7.3.1
Parent bin: Cell cycle organisation > germline development > central cell fertilization

Genes assigned to this bin (1):
- GLC (HXXXD-type acyl-transferase family protein)
